A KEGG organism pathway
Organism: Cellulomonas flavigena (Prokaryotes > Bacteria > Actinomycetota > Cellulomonas)
The steps and any description are KEGG's general ones. This genome's genes are matched to them by orthology.

Reactions:
* Acetyl-CoA <=> Acetoacetyl-CoA. 2 Acetyl-CoA <=> CoA + Acetoacetyl-CoA (R00238, EC 2.3.1.9). Catalysed by acetyl-CoA C-acetyltransferase: Cfla_0291, Cfla_2937.
* Succinate semialdehyde => Succinate. Succinate semialdehyde + NAD+ + H2O <=> Succinate + NADH + H+ (R00713, EC 1.2.1.16). Catalysed by succinate-semialdehyde dehydrogenase / glutarate-semialdehyde dehydrogenase: Cfla_1526, Cfla_2579.
* Succinate semialdehyde => Succinate. Succinate semialdehyde + NADP+ + H2O <=> Succinate + NADPH + H+ (R00714, EC 1.2.1.16, 1.2.1.79). Catalysed by succinate-semialdehyde dehydrogenase / glutarate-semialdehyde dehydrogenase: Cfla_1526, Cfla_2579.
* Succinate <=> Fumarate. Quinone + Succinate <=> Hydroquinone + Fumarate (R02164, EC 1.3.5.1). Catalysed by succinate dehydrogenase flavoprotein subunit: Cfla_1015, Cfla_1917; succinate dehydrogenase iron-sulfur subunit: Cfla_1014, Cfla_1916; succinate dehydrogenase cytochrome b subunit: Cfla_1017, Cfla_1918; succinate dehydrogenase membrane anchor subunit: Cfla_1016.
* Pyruvate => Acetyl-CoA. Acetyl-CoA + Formate <=> CoA + Pyruvate (R00212, EC 2.3.1.54). Catalysed by formate C-acetyltransferase: Cfla_1721.
* Pyruvate => (S)-2-Acetolactate. (S)-2-Acetolactate + CO2 <=> 2 Pyruvate (R00226, EC 2.2.1.6). Catalysed by acetolactate synthase I/II/III large subunit: Cfla_1163; acetolactate synthase I/III small subunit: Cfla_1164.
* Butanal => Butanoyl-CoA. Butanal + CoA + NAD+ <=> Butanoyl-CoA + NADH + H+ (R01172, EC 1.2.1.10). Catalysed by acetaldehyde dehydrogenase / alcohol dehydrogenase: Cfla_1049.

This pathway is Butanoate metabolism - Cellulomonas flavigena.
KEGG pathway cfl00650
Class: Metabolism > Carbohydrate metabolism
